Organism: Trichococcus pasteurii. Proteins placed by automatic annotation (unreviewed entries).

Sub-pathway: adenosylcobalamin from cob(II)yrinate a,c-diamide
Step 2 of 7: corrinoid adenosyltransferase (EC 2.5.1.17). Genes: TPAS_2925 (A0A1W1IJH5)
  2 cob(II)yrinate a,c diamide + reduced [electron-transfer flavoprotein] + 2 ATP = 2 adenosylcob(III)yrinate a,c-diamide + 2 triphosphate + oxidized [electron-transfer flavoprotein] + 3 H(+) [RHEA:11528]
  2 cob(II)alamin + reduced [electron-transfer flavoprotein] + 2 ATP = 2 adenosylcob(III)alamin + 2 triphosphate + oxidized [electron-transfer flavoprotein] + 3 H(+) [RHEA:28671]
Step 2 of 7: corrinoid adenosyltransferase (EC 2.5.1.17). Genes: TPAS_934 (A0A1W1IE17)
  2 cob(II)alamin + reduced [electron-transfer flavoprotein] + 2 ATP = 2 adenosylcob(III)alamin + 2 triphosphate + oxidized [electron-transfer flavoprotein] + 3 H(+) [RHEA:28671]
  2 cob(II)yrinate a,c diamide + reduced [electron-transfer flavoprotein] + 2 ATP = 2 adenosylcob(III)yrinate a,c-diamide + 2 triphosphate + oxidized [electron-transfer flavoprotein] + 3 H(+) [RHEA:11528]

Pathway: adenosylcobalamin biosynthesis (cofactor biosynthesis) in Trichococcus pasteurii.
